Pathway: nalbuphine pharmacodynamics pathway
Species: Rattus rattus
Database: Rat Genome Database Pathway Ontology annotations
Description: The pathway of nalbuphine-target interaction and of the biochemical or physiological responses to drug. Genetic variations can cause differences in the response of the organism to the drug.
Identifier: PW:0001921
Parent terms: is a nalbuphine drug pathway
Evidence codes: ISO sequence orthology

Genes annotated directly: ISO from SMPDB (26):
- Oprm1 (opioid receptor mu 1)
- Atp1b1 (ATPase Na+/K+ transporting subunit beta 1)
- Kcnip2 (potassium voltage-gated channel interacting protein 2)
- Atp1b3 (ATPase Na+/K+ transporting subunit beta 3)
- Adra1a (adrenoceptor alpha 1A)
- Fxyd2 (FXYD domain containing ion transport regulator 2)
- Atp1b2 (ATPase Na+/K+ transporting subunit beta 2)
- Drd1 (dopamine receptor D1)
- Htr1a (5-hydroxytryptamine receptor 1A)
- Scn10a (sodium voltage-gated channel alpha subunit 10)
- Pomc (proopiomelanocortin)
- Atp1a3 (ATPase Na+/K+ transporting subunit alpha 3)
- Cacnb1 (calcium voltage-gated channel auxiliary subunit beta 1)
- Chrnb2 (cholinergic receptor nicotinic beta 2 subunit)
- Cacna1a (calcium voltage-gated channel subunit alpha1 A)
- Chrna4 (cholinergic receptor nicotinic alpha 4 subunit)
- Scn1b (sodium voltage-gated channel beta subunit 1)
- Grin3a (glutamate ionotropic receptor NMDA type subunit 3A)
- Pcsk2 (proprotein convertase subtilisin/kexin type 2)
- Grin2a (glutamate ionotropic receptor NMDA type subunit 2A)
- Slc6a4 (solute carrier family 6 member 4)
- Cacna2d2 (calcium voltage-gated channel auxiliary subunit alpha2delta 2)
- Grin1 (glutamate ionotropic receptor NMDA type subunit 1)
- Atp1a1 (ATPase Na+/K+ transporting subunit alpha 1)
- Oprk1 (opioid receptor kappa 1)
- Atp1b4 (ATPase Na+/K+ transporting family member beta 4)
